# Cell division > DNA replication > maturation > ribonuclease H2 complex > subunit A

Organism: Spirodela polyrhiza
Source: MapMan bin assignment (MapMan store resource 545)

Genes assigned to this bin (1):
- spipo13g0003500

Identifier: 13.1.4.1.1
Parent bin: Cell division > DNA replication > maturation > ribonuclease H2 complex
